Secondary metabolism > terpenoids > methylerythritol phosphate (MEP) pathway > 4-hydroxy-3-methylbut-2-enyl diphosphate synthase
Triticum turgidum, MapMan bin assignment (PLAZA 5.0)

Identifier: 9.1.2.7
Parent bin: Secondary metabolism > terpenoids > methylerythritol phosphate (MEP) pathway

Genes assigned to this bin (2):
- TRITD6Av1G135150
- TRITD6Bv1G128050
